Organism: Mus musculus (translated from human by orthology)
Evidence: text mining, prediction, high-throughput screens or automatic expansion of pathway diagrams; not curated as such by hand

Text-mined or predicted regulation:
1. Transcription factors without a cited paper, each regulates transcription of [this gene product]: Ctcf, E2f1, Runx1 [PAZAR, DoRothEA confidence D]

Target: Lipi
Identifier: F6YQT7